Biotin biosynthesis in Acidovorax delafieldii 2AN

Class: Cofactor biosynthesis. Proteins placed by automatic annotation (unreviewed entries).

Sub-pathway: 7,8-diaminononanoate from 8-amino-7-oxononanoate (SAM route)
Step 1 of 1: adenosylmethionine--8-amino-7-oxononanoate transaminase (EC 2.6.1.62). Genes: bioA (AcdelDRAFT_3146, C5T8B6)
  (8S)-8-amino-7-oxononanoate + S-adenosyl-L-methionine = S-adenosyl-4-methylsulfanyl-2-oxobutanoate + (7R,8S)-7,8-diammoniononanoate [RHEA:16861]

Sub-pathway: biotin from 7,8-diaminononanoate
Step 2 of 2: biotin synthase (EC 2.8.1.6). Genes: bioB (AcdelDRAFT_2347, C5T617)
  (4R,5S)-dethiobiotin + (sulfur carrier)-SH + 2 reduced [2Fe-2S]-[ferredoxin] + 2 S-adenosyl-L-methionine = (sulfur carrier)-H + biotin + 2 5'-deoxyadenosine + 2 L-methionine + 2 oxidized [2Fe-2S]-[ferredoxin] [RHEA:22060]

Not placed at a step:
Other members. Genes: AcdelDRAFT_4526 (C5TC95)
